Organism: Canis lupus familiaris

Receptors in cell-cell communication lists:
1. FZD2: listed by ConnectomeDB2025; inferred from the human pair; PMID 16172602

Ligand: SFRP1